(S)-3-hydroxy-3-methylglutaryl-CoA degradation in Mixia osmundae IAM 14324

Class: Metabolic intermediate metabolism. Proteins placed by automatic annotation (unreviewed entries).

Sub-pathway: acetoacetate from (S)-3-hydroxy-3-methylglutaryl-CoA
Step 1 of 1: hydroxymethylglutaryl-CoA lyase (EC 4.1.3.4). Genes: Mo01953 (E5Q_01953, G7DXI6)
  (3S)-3-hydroxy-3-methylglutaryl-CoA = acetoacetate + acetyl-CoA [RHEA:24404]
